D-tagatose 6-phosphate degradation in Thermobrachium celere DSM 8682

Class: Carbohydrate metabolism. Proteins placed by automatic annotation (unreviewed entries).

Sub-pathway: D-glyceraldehyde 3-phosphate and glycerone phosphate from D-tagatose 6-phosphate
Step 1 of 2: tagatose-6-phosphate kinase (EC 2.7.1.144). Genes: TCEL_01574 (R7RQX6)
  D-tagatofuranose 6-phosphate + ATP = D-tagatofuranose 1,6-bisphosphate + ADP + H(+) [RHEA:12420]
